EMBL GEMs Elioraea tepidiphila DSM 17972: Nucleotides and nucleic acids
Organism: Elioraea tepidiphila DSM 17972
7 reactions and 4 genes.
The model file names no subsystems; reactions are grouped by the subsystem or pathway that their identifiers have in BiGG, VMH, KEGG or MetaCyc, so a group may be only a fragment of its pathway.

1. 3  nucleotidase  3  AMP (3NUCLE1), EC 3.1.3.6
   H2O + 3'-AMP → Adenosine + Phosphate  (cytosol)
   Genes: WP_019013044.1

2. 3  nucleotidase  3  UMP (3NUCLE2), EC 3.1.3.6
   H2O + 3'-UMP → Phosphate + Uridine  (cytosol)
   Genes: WP_019013044.1

3. 3  nucleotidase  3  cMP (3NUCLE3), EC 3.1.3.6
   H2O + 3'-cmp → Cytidine + Phosphate  (cytosol)
   Genes: WP_019013044.1

4. 3  nucleotidase  guanosine 3  phosphate (3NUCLE4), EC 3.1.3.6
   H2O + 3'-GMP → Guanosine + Phosphate  (cytosol)
   Genes: WP_019013044.1

5. Deoxycytidine kinase (ADADir), EC 2.7.1.145, 2.7.1.213, 2.7.1.74
   ATP + Deoxycytidine → ADP + DCMP + H+  (cytosol)

6. Phosphoribosylformylglycinamidine synthase (PRFGS_1), EC 6.3.5.3
   ATP + N2-Formyl-N1-(5-phospho-D-ribosyl)glycinamide + L-Glutamine + H2O → ADP + 2-(Formamido)-N1-(5-phospho-D-ribosyl)acetamidine + L-Glutamate + 2 H+ + Phosphate  (cytosol)
   Genes: WP_019013275.1 and WP_019013278.1 and WP_026299257.1

7. Uricase (URIC), EC 1.7.3.3
   2 H2O + O2 + Urate → Allantoin + CO2 + Hydrogen peroxide  (cytosol)